Organism: Mohoua ochrocephala. Proteins placed by automatic annotation (unreviewed entries).

Member: aldose 1-epimerase (EC 5.1.3.3). Genes: Galm (MOHOCH_R05545, A0A7K7XT58)
  alpha-D-glucose = beta-D-glucose [RHEA:10264]
  alpha-D-galactose = beta-D-galactose [RHEA:28675]
Member: hexokinase (EC 2.7.1.1); glucokinase (EC 2.7.1.2). Genes: Hk1_0 (MOHOCH_R08612, A0A7K7XFS7), Hk1_1 (MOHOCH_R08615, A0A7K7XG68), Hk2 (MOHOCH_R09137, A0A7K7XGI0)
  D-glucose + ATP = D-glucose 6-phosphate + ADP + H(+) [RHEA:17825]
  a D-hexose + ATP = a D-hexose 6-phosphate + ADP + H(+) [RHEA:22740]
  D-fructose + ATP = D-fructose 6-phosphate + ADP + H(+) [RHEA:16125]
Member: hexokinase (EC 2.7.1.1); glucokinase (EC 2.7.1.2). Genes: Gck (MOHOCH_R08417, A0A7K7X5Z3), Hk3 (MOHOCH_R06523, A0A7K7XHQ9)
  D-glucose + ATP = D-glucose 6-phosphate + ADP + H(+) [RHEA:17825]
  a D-hexose + ATP = a D-hexose 6-phosphate + ADP + H(+) [RHEA:22740]
  D-fructose + ATP = D-fructose 6-phosphate + ADP + H(+) [RHEA:16125]
  D-mannose + ATP = D-mannose 6-phosphate + ADP + H(+) [RHEA:11028]

Pathway: hexose metabolism (carbohydrate metabolism) in Mohoua ochrocephala.
